Pathway: Glycerophospholipid metabolism - Pyrococcus kukulkanii
KEGG pathway pyc00564
Organism: Pyrococcus kukulkanii (Prokaryotes > Archaea > Methanobacteriota > Pyrococcus)
Derived from the reference map by orthology, which does not show that the pathway is active here.
Only part of this genome's gene assignments is listed here.
Class: Metabolism > Lipid metabolism

## Reactions
  Glycerone phosphate => sn-Glycerol 1-phosphate. sn-Glycerol 1-phosphate + NAD+ <=> Glycerone phosphate + NADH + H+ (R05679, EC 1.1.1.261). Catalysed by glycerol-1-phosphate dehydrogenase [NAD(P)+]: egsA (TQ32_09550).
  3-(O-Geranylgeranyl)-sn-glycerol 1-phosphate => 2,3-Bis-(O-geranylgeranyl)-sn-glycerol 1-phosphate. Geranylgeranyl diphosphate + 3-(O-Geranylgeranyl)-sn-glycerol 1-phosphate <=> Diphosphate + 2,3-Bis-(O-geranylgeranyl)-sn-glycerol 1-phosphate (R04520, EC 2.5.1.42). Catalysed by geranylgeranylglycerol-phosphate geranylgeranyltransferase: ubiA (TQ32_06920).
  Glycerone phosphate => sn-Glycerol 1-phosphate. sn-Glycerol 1-phosphate + NADP+ <=> Glycerone phosphate + NADPH + H+ (R05680, EC 1.1.1.261). Catalysed by glycerol-1-phosphate dehydrogenase [NAD(P)+]: egsA.
